Carbon fixation pathways in prokaryotes - Mycolicibacterium anyangense
KEGG pathway many00720
Organism: Mycolicibacterium anyangense (Prokaryotes > Bacteria > Actinomycetota > Mycolicibacterium)
Derived from the reference map by orthology, which does not show that the pathway is active here.
Class: Metabolism > Energy metabolism

[Phosphate acetyltransferase-acetate kinase pathway, acetyl-CoA => acetate (module M00579, complete in this genome)]
Step 1: Acetyl-CoA <=> Acetyl phosphate. Acetyl-CoA + Orthophosphate <=> CoA + Acetyl phosphate (R00230, EC 2.3.1.8). Catalysed by phosphate acetyltransferase: pta (MANY_46000).
Step 2: Acetyl phosphate <=> Acetate. ATP + Acetate <=> ADP + Acetyl phosphate (R00315, EC 2.7.2.1). Catalysed by acetate kinase: ackA (MANY_46010).

[Reductive citrate cycle (Arnon-Buchanan cycle) (module M00173, partly present)]
Step 1: Acetyl-CoA => Pyruvate. 2 Reduced ferredoxin + Acetyl-CoA + CO2 + 2 H+ <=> 2 Oxidized ferredoxin + Pyruvate + CoA (R01196, EC 1.2.7.11). Catalysed by 2-oxoglutarate/2-oxoacid ferredoxin oxidoreductase subunit alpha: MANY_20580; 2-oxoglutarate/2-oxoacid ferredoxin oxidoreductase subunit beta: korB (MANY_20570).
Step 2: Pyruvate => Phosphoenolpyruvate. ATP + Pyruvate + H2O <=> AMP + Phosphoenolpyruvate + Orthophosphate (R00199, EC 2.7.9.2). Catalysed by pyruvate, water dikinase: MANY_21900. Alternatively: ATP + Pyruvate + Orthophosphate <=> AMP + Phosphoenolpyruvate + Diphosphate (R00206, EC 2.7.9.1). Catalysed by pyruvate, orthophosphate dikinase: MANY_02570, ppdK (MANY_41940).
Step 3: Phosphoenolpyruvate => Oxaloacetate. Orthophosphate + Oxaloacetate <=> H2O + Phosphoenolpyruvate + CO2 (R00345, EC 4.1.1.31). Catalysed by phosphoenolpyruvate carboxylase: ppc (MANY_10510).
- Alternative to steps 2-3: Pyruvate => Oxaloacetate. ATP + Pyruvate + HCO3- <=> ADP + Orthophosphate + Oxaloacetate (R00344, EC 6.4.1.1). Catalysed by pyruvate carboxylase: pyc (MANY_04180).
Step 4: Oxaloacetate => (S)-Malate. Reaction R00342. No gene is listed for this step.
Step 5: (S)-Malate <=> Fumarate. (S)-Malate <=> Fumarate + H2O (R01082, EC 4.2.1.2). Catalysed by fumarate hydratase, class II: fumC (MANY_27030).
Step 6: Fumarate <=> Succinate. Quinone + Succinate <=> Hydroquinone + Fumarate (R02164, EC 1.3.5.1). Catalysed by succinate dehydrogenase flavoprotein subunit: sdhA_1 (MANY_44100), sdhA_2 (MANY_51690); succinate dehydrogenase iron-sulfur subunit: MANY_44090, sdhB (MANY_51680); succinate dehydrogenase cytochrome b subunit: sdhC (MANY_51710); succinate dehydrogenase membrane anchor subunit: MANY_51700.
Step 7: Succinate => Succinyl-CoA. ATP + Succinate + CoA <=> ADP + Orthophosphate + Succinyl-CoA (R00405, EC 6.2.1.5). Catalysed by succinyl-CoA synthetase alpha subunit: sucD (MANY_29290); succinyl-CoA synthetase beta subunit: sucC (MANY_29300).
Step 8: Succinyl-CoA => 2-Oxoglutarate. 2 Reduced ferredoxin + Succinyl-CoA + CO2 + 2 H+ <=> 2 Oxidized ferredoxin + 2-Oxoglutarate + CoA (R01197, EC 1.2.7.11, 1.2.7.3). Catalysed by 2-oxoglutarate/2-oxoacid ferredoxin oxidoreductase subunit alpha: MANY_20580; 2-oxoglutarate/2-oxoacid ferredoxin oxidoreductase subunit beta: korB.
Step 9: 2-Oxoglutarate => Isocitrate. Isocitrate + NADP+ <=> 2-Oxoglutarate + CO2 + NADPH + H+ (R00267, EC 1.1.1.42). Catalysed by isocitrate dehydrogenase: MANY_51430.
Step 10: Isocitrate => cis-Aconitate. Isocitrate <=> cis-Aconitate + H2O (R01900, EC 4.2.1.3). Catalysed by aconitate hydratase A / 2-methylisocitrate dehydratase: acnA (MANY_10820).
Step 11: cis-Aconitate => Citrate. Citrate <=> cis-Aconitate + H2O (R01325, EC 4.2.1.3). Catalysed by aconitate hydratase A / 2-methylisocitrate dehydratase: acnA.
Step 12: Citrate => (3S)-Citryl-CoA. Reaction R01322. No gene is listed for this step.
Step 13: (3S)-Citryl-CoA => Oxaloacetate + Acetyl-CoA. Reaction R00354. No gene is listed for this step.

[Further reactions]
- Acetyl-CoA => Malonyl-CoA. ATP + Acetyl-CoA + HCO3- <=> ADP + Orthophosphate + Malonyl-CoA (R00742, EC 6.4.1.2). Catalysed by acetyl-CoA carboxylase biotin carboxyl carrier protein: MANY_53200.
- (S)-Methylmalonyl-CoA => (R)-Methylmalonyl-CoA. (R)-Methylmalonyl-CoA <=> (S)-Methylmalonyl-CoA (R02765, EC 5.1.99.1). Catalysed by methylmalonyl-CoA/ethylmalonyl-CoA epimerase: mce (MANY_22590).
- (R)-Methylmalonyl-CoA <=> Succinyl-CoA (R00833, EC 5.4.99.2). Catalysed by methylmalonyl-CoA mutase: mutA (MANY_11020), MANY_11030.
- 2-Methylfumaryl-CoA <=> 3-Methylfumaryl-CoA (R09283, EC 5.4.1.3). Catalysed by 2-methylfumaryl-CoA isomerase: MANY_37030.
- Acetoacetyl-CoA => Acetyl-CoA. 2 Acetyl-CoA <=> CoA + Acetoacetyl-CoA (R00238, EC 2.3.1.9). Catalysed by acetyl-CoA C-acetyltransferase: MANY_04680, MANY_04700, MANY_06710, atoB_1 (MANY_08040), MANY_08440, MANY_08640, MANY_14880, MANY_22580, atoB_2 (MANY_24830), MANY_27330, MANY_29280, MANY_29750, fadA_2 (MANY_30530), MANY_30810, MANY_32460, MANY_41010, MANY_43970.
- 10-Formyltetrahydrofolate => 5,10-Methenyltetrahydrofolate. 5,10-Methenyltetrahydrofolate + H2O <=> 10-Formyltetrahydrofolate + H+ (R01655, EC 3.5.4.9). Catalysed by methylenetetrahydrofolate dehydrogenase (NADP+) / methenyltetrahydrofolate cyclohydrolase: folD (MANY_51340).
- 5,10-Methenyltetrahydrofolate => 5,10-Methylenetetrahydrofolate. 5,10-Methylenetetrahydrofolate + NADP+ <=> 5,10-Methenyltetrahydrofolate + NADPH (R01220, EC 1.5.1.5). Catalysed by methylenetetrahydrofolate dehydrogenase (NADP+) / methenyltetrahydrofolate cyclohydrolase: folD.
- Acetate => Acetyl-CoA. ATP + Acetate + CoA <=> AMP + Diphosphate + Acetyl-CoA (R00235, EC 6.2.1.1). Catalysed by acetyl-CoA synthetase: acs (MANY_01820), MANY_34300.

[Modules complete in this genome]
- Phosphate acetyltransferase-acetate kinase pathway, acetyl-CoA => acetate (M00579)
